# RNA degradation - Haemophilus ducreyi
KEGG pathway hdu03018
Organism: Haemophilus ducreyi (Prokaryotes > Bacteria > other Gammaproteobacteria > Haemophilus)
Genes are placed on KEGG's reference pathway by orthology. The organism may not use every step.
Class: Genetic Information Processing > Folding, sorting and degradation

The correct processing, quality control and turnover of cellular RNA molecules are critical to many aspects in the expression of genetic information. In eukaryotes, two major pathways of mRNA decay exist and both pathways are initiated by poly(A) shortening of the mRNA. In the 5' to 3' pathway, this is followed by decapping which then permits the 5' to 3' exonucleolytic degradation of transcripts. In the 3' to 5' pathway, the exosome, a large multisubunit complex, plays a key role. The exosome exists in archaeal cells, too. In bacteria, endoribonuclease E, a key enzyme involved in RNA decay and processing, organizes a protein complex called degradosome. RNase E or R interacts with the phosphate-dependent exoribonuclease polynucleotide phosphorylase, DEAD-box helicases, and additional factors in the RNA-degrading complex.

[Genes]
* nudH (HD_0172): (Di)nucleoside polyphosphate hydrolase [K08311; EC 3.6.1.-]
* rne (HD_0194): ribonuclease E [K08300; EC 3.1.26.12]
* eno (HD_0477): enolase [K01689; EC 4.2.1.11]
* pnp (HD_1588): polyribonucleotide nucleotidyltransferase [K00962; EC 2.7.7.8]
* vacB (HD_0695): ribonuclease r, virulence associated protein VacB-like protein [K12573; EC 3.1.13.1]
* deaD (HD_1590): cold-shock DEAD box protein-A [K05592; EC 5.6.2.7]
* recQ (HD_0475): ATP-dependent DNA helicase [K03654; EC 5.6.2.4]
* rho (HD_0895): transcription termination factor Rho [K03628]
* pfkA (HD_0465): phosphofructokinase [K00850; EC 2.7.1.11]
* dnaK (HD_0189): chaperone protein DnaK [K04043]
* groEL (HD_1784): 60 kDa chaperonin [K04077; EC 5.6.1.7]
* hfq (HD_0741): putative host factor-I protein [K03666]
* pcnB (HD_0604): polyA polymerase [K00970; EC 2.7.7.19]
